# Nicotinate and nicotinamide metabolism - Clostridium thermosuccinogenes
KEGG pathway cthd00760
Organism: Clostridium thermosuccinogenes (Prokaryotes > Bacteria > Clostridia > Clostridium)
Projected from a reference pathway through KEGG orthologs, so not all of it need apply to this organism.
Class: Metabolism > Metabolism of cofactors and vitamins

NAD biosynthesis, aspartate => quinolinate => NAD (module M00115, complete in this genome):
1. L-Aspartate => Iminoaspartate. L-Aspartate + Oxygen <=> Iminoaspartate + Hydrogen peroxide (R00481, EC 1.4.3.16). Catalysed by L-aspartate oxidase: nadB (CDO33_19875).
2. Iminoaspartate => Quinolinate. Quinolinate + 2 H2O + Orthophosphate <=> Iminoaspartate + Glycerone phosphate (R04292, EC 2.5.1.72). Catalysed by quinolinate synthase: CDO33_19870.
3. Quinolinate => Nicotinate D-ribonucleotide. Nicotinate D-ribonucleotide + Diphosphate + CO2 <=> Quinolinate + 5-Phospho-alpha-D-ribose 1-diphosphate (R03348, EC 2.4.2.19). Catalysed by nicotinate-nucleotide pyrophosphorylase (carboxylating): nadC (CDO33_19880).
4. Nicotinate D-ribonucleotide <=> Deamino-NAD+. ATP + Nicotinate D-ribonucleotide <=> Diphosphate + Deamino-NAD+ (R03005, EC 2.7.7.18). Catalysed by nicotinate-nucleotide adenylyltransferase: CDO33_14530.
5. Deamino-NAD+ => NAD+. ATP + Deamino-NAD+ + L-Glutamine + H2O <=> AMP + Diphosphate + NAD+ + L-Glutamate (R00257, EC 6.3.5.1). Catalysed by NAD+ synthase (glutamine-hydrolysing): CDO33_16170.

Further reactions:
  Nicotinate D-ribonucleotide <=> Nicotinate. Nicotinate D-ribonucleotide + Diphosphate + ADP + Orthophosphate <=> Nicotinate + 5-Phospho-alpha-D-ribose 1-diphosphate + ATP + H2O + H+ (R01724, EC 6.3.4.21). Catalysed by nicotinate phosphoribosyltransferase: CDO33_09120.
  Nicotinate D-ribonucleoside <=> Nicotinate. Nicotinate D-ribonucleoside + Orthophosphate <=> Nicotinate + alpha-D-Ribose 1-phosphate + H+ (R02295, EC 2.4.2.1). Catalysed by purine-nucleoside phosphorylase: CDO33_04540.
  Deamino-NAD+ => Nicotinate D-ribonucleotide. Deamino-NAD+ + H2O <=> AMP + Nicotinate D-ribonucleotide (R03004, EC 3.6.1.9). Catalysed by nucleoside triphosphate diphosphatase: CDO33_00300.
  NAD+ => Nicotinamide D-ribonucleotide. NAD+ + H2O <=> AMP + Nicotinamide D-ribonucleotide (R00103, EC 3.6.1.9). Catalysed by nucleoside triphosphate diphosphatase: CDO33_00300.
  Nicotinamide D-ribonucleotide <=> NAD+. ATP + Nicotinamide D-ribonucleotide <=> Diphosphate + NAD+ (R00137, EC 2.7.7.18). Catalysed by nicotinate-nucleotide adenylyltransferase: CDO33_14530.
  NAD+ => NADP+. ATP + NAD+ <=> ADP + NADP+ (R00104, EC 2.7.1.23). Catalysed by NAD+ kinase: CDO33_06835.
  NAD+ => Nicotinamide. NAD+ + Histone N6-acetyl-L-lysine + H2O <=> Nicotinamide + Histone-L-lysine + O-Acetyl-ADP-ribose + H+ (R10633, EC 2.3.1.286). Catalysed by NAD-dependent protein deacetylase/lipoamidase: CDO33_16750.
  NAD+ => Nicotinamide. NAD+ + Protein N6-acetyl-L-lysine + H2O <=> Nicotinamide + Protein lysine + O-Acetyl-ADP-ribose + H+ (R10634, EC 2.3.1.286). Catalysed by NAD-dependent protein deacetylase/lipoamidase: CDO33_16750.
  Nicotinamide-beta-riboside <=> Nicotinamide. Nicotinamide-beta-riboside + Orthophosphate <=> Nicotinamide + alpha-D-Ribose 1-phosphate (R02294, EC 2.4.2.1). Catalysed by purine-nucleoside phosphorylase: CDO33_04540.

Modules complete in this genome:
  NAD biosynthesis, aspartate => quinolinate => NAD (M00115)
